Methylamine degradation in Pseudochelatococcus contaminans

Class: One-carbon metabolism. Proteins placed by automatic annotation (unreviewed entries).

Other members. Genes: FHS81_003239 (A0A7W5Z7X6)
